Pathway: Styrene degradation - Megasphaera stantonii
KEGG pathway meg00643
Organism: Megasphaera stantonii (Prokaryotes > Bacteria > other Bacillota > Megasphaera)
Projected from a reference pathway through KEGG orthologs, so not all of it need apply to this organism.
Class: Metabolism > Xenobiotics biodegradation and metabolism

Reactions
* Propenoyl-CoA => Lactoyl-CoA. Lactoyl-CoA <=> Propenoyl-CoA + H2O (R02963, EC 4.2.1.54). Catalysed by lactoyl-CoA dehydratase subunit alpha: DKB62_04095; lactoyl-CoA dehydratase subunit beta: DKB62_04100.
* Lactoyl-CoA => (S)-Lactate. Lactoyl-CoA + Acetate <=> (S)-Lactate + Acetyl-CoA (R05508, EC 2.8.3.1). Catalysed by propionate CoA-transferase: DKB62_04050, DKB62_04065, DKB62_04080.
* Phenylacetonitrile => Phenylacetic acid. Phenylacetonitrile + 2 H2O <=> Phenylacetic acid + Ammonia (R07855, EC 3.5.5.1). Catalysed by nitrilase: DKB62_04215.
